GMP biosynthesis via salvage pathway in Leuconostoc mesenteroides subsp. mesenteroides ATCC 8293

Class: Purine metabolism. Proteins placed by automatic annotation (unreviewed entries).

Sub-pathway: GMP from guanine
Step 1 of 1: hypoxanthine phosphoribosyltransferase (EC 2.4.2.8). Genes: LEUM_1389 (Q03WE0), LEUM_0403 (Q03Z47)
  GMP + diphosphate = guanine + 5-phospho-alpha-D-ribose 1-diphosphate [RHEA:25424]
  IMP + diphosphate = hypoxanthine + 5-phospho-alpha-D-ribose 1-diphosphate [RHEA:17973]
